L-lysine biosynthesis via DAP pathway in Lysobacter antibioticus

Class: Amino-acid biosynthesis. Proteins placed by automatic annotation (unreviewed entries).

Sub-pathway: (S)-tetrahydrodipicolinate from L-aspartate
Step 1 of 4: aspartate kinase (EC 2.7.2.4); homoserine dehydrogenase (EC 1.1.1.3). Genes: akhSDH1 (LA76x_4244, A0A0S2FFM0)
  L-aspartate + ATP = 4-phospho-L-aspartate + ADP [RHEA:23776]
  L-homoserine + NADP(+) = L-aspartate 4-semialdehyde + NADPH + H(+) [RHEA:15761]
  L-homoserine + NAD(+) = L-aspartate 4-semialdehyde + NADH + H(+) [RHEA:15757]
Step 2 of 4: aspartate-semialdehyde dehydrogenase (EC 1.2.1.11). Genes: asd (LA76x_3003, A0A0S2FC67)
  L-aspartate 4-semialdehyde + phosphate + NADP(+) = 4-phospho-L-aspartate + NADPH + H(+) [RHEA:24284]
Step 3 of 4: 4-hydroxy-tetrahydrodipicolinate synthase (EC 4.3.3.7). Genes: dapA (LA76x_2056, A0A0S2F9N1)
  L-aspartate 4-semialdehyde + pyruvate = (2S,4S)-4-hydroxy-2,3,4,5-tetrahydrodipicolinate + H2O + H(+) [RHEA:34171]
Step 4 of 4: 4-hydroxy-tetrahydrodipicolinate reductase (EC 1.17.1.8). Genes: dapB (LA76x_2859, A0A0S2FC20)
  (S)-2,3,4,5-tetrahydrodipicolinate + NAD(+) + H2O = (2S,4S)-4-hydroxy-2,3,4,5-tetrahydrodipicolinate + NADH + H(+) [RHEA:35323]
  (S)-2,3,4,5-tetrahydrodipicolinate + NADP(+) + H2O = (2S,4S)-4-hydroxy-2,3,4,5-tetrahydrodipicolinate + NADPH + H(+) [RHEA:35331]

Sub-pathway: LL-2,6-diaminopimelate from (S)-tetrahydrodipicolinate (succinylase route)
Step 1 of 3: 2,3,4,5-tetrahydropyridine-2,6-dicarboxylate N-succinyltransferase (EC 2.3.1.117). Genes: dapD (LA76x_1931, A0A0S2F985)
  (S)-2,3,4,5-tetrahydrodipicolinate + succinyl-CoA + H2O = (S)-2-succinylamino-6-oxoheptanedioate + CoA [RHEA:17325]
Step 3 of 3: succinyl-diaminopimelate desuccinylase (EC 3.5.1.18). Genes: dapE (LA76x_1934, A0A0S2F950)
  N-succinyl-(2S,6S)-2,6-diaminopimelate + H2O = (2S,6S)-2,6-diaminopimelate + succinate [RHEA:22608]

Sub-pathway: DL-2,6-diaminopimelate from LL-2,6-diaminopimelate
Step 1 of 1: diaminopimelate epimerase (EC 5.1.1.7). Genes: dapF (LA76x_0810, A0A0S2F614)
  (2S,6S)-2,6-diaminopimelate = meso-2,6-diaminopimelate [RHEA:15393]

Not placed at a step:
Other members. Genes: LA76x_1650 (A0A0S2F8C7)
